# Heg1
Organism: Rattus norvegicus (translated from human by orthology)
Identifier: A0A8I6AEF2

Regulation collected from pathway and interaction resources:
- A0A0G2JSI8 regulates transcription of Heg1 [HTRIdb; PMID 20610535]
- Foxp3 regulates transcription of Heg1 [HTRIdb; PMID 20554955]